Pathway: Pentose and glucuronate interconversions - Aneurinibacillus sp. XH2
KEGG pathway anx00040
Organism: Aneurinibacillus sp. XH2 (Prokaryotes > Bacteria > Bacilli > Aneurinibacillus)
The steps and any description are KEGG's general ones. This genome's genes are matched to them by orthology.
Class: Metabolism > Carbohydrate metabolism

## Reactions
UDP-glucose <=> UDP-glucuronate. UDP-glucose + H2O + 2 NAD+ <=> UDP-glucuronate + 2 NADH + 2 H+ (R00286, EC 1.1.1.22). Catalysed by UDPglucose 6-dehydrogenase: ACH33_06015, ACH33_18375, ACH33_08830.
2,5-Dioxopentanoate => 2-Oxoglutarate. 2,5-Dioxopentanoate + NAD+ + H2O <=> 2-Oxoglutarate + NADH + H+ (R11768, EC 1.2.1.-). Catalysed by alpha-ketoglutaric semialdehyde dehydrogenase: ACH33_11345, ACH33_12825.
D-Ribulose 5-phosphate <=> D-Xylulose 5-phosphate (R01529, EC 5.1.3.1). Catalysed by ribulose-phosphate 3-epimerase: ACH33_06970.
D-Ribulose 1-phosphate <=> Glycerone phosphate + Glycolaldehyde (R12696, EC 4.1.2.17). Catalysed by L-fuculose-phosphate aldolase: ACH33_13605.
